coniferin metabolism

Organism: Prunus avium
Source: SweetcherryCyc enzyme list, placed on PMN pathways by enzyme name (computationally predicted pathway/genome database)

Identifier: PWY-116
Pathway class: Lignin Biosynthesis; Phenylpropanoid Derivative Degradation
Evidence in the reference record: experimental
References: PMID 11042211, 10973093, 5593877, 4731963, 11430981, 15907484, 11960740, 14503002, 10430877, 14709025, 15986215, 7765617, 7724669, 10412914, 27355, 10853, 6210530, 15144378

Summary (from the reference record of this pathway):
General background: Glucosyltransferases as one subclass of glycosyltransferases are involved in the glucosylation of a broad variety of secondary plant metabolites, amongst them monolignols involved in the metabolic sequence of lignin biosynthesis. Modifying enzymes such as the multigene family of glucosyltransferases contribute to the plasticity of metabolism where corresponding products are either involved in a particular biosynthetic route or may act as gateways into different metabolic pathways [PMID 11042211] [PMID 10973093]. The presence and significance to lignification of glucosylated cinnamyl alcohols in the cambium of woody plants were emphasized several decades ago by Freudenberg [PMID 5593877]. Although glucosyltransferases in general may cover a broad substrate spectrum it has been demonstrated that certain glucosyltransferases exhibit a rather strict specificity towards their substrates [PMID 4731963] [PMID 11430981] [PMID 15907484]. Extensive research has revised the view about how the metabolic sequence for lignin formation proceeds in plants. It appears that the interconversion of lignin precursors may occur at varied points along the lignification pathway, along a preferred metabolic route, but most probably not at the phenylpropanoid acid stage [PMID 11960740] [PMID 14503002]. Furthermore, the ratio of guaiacyl to syringyl units can be modified at the level of CoA esters, cinnamyl aldehydes [PMID 10430877], cinnamyl alcohols [PMID 14709025] and monolignol glucosides. However, it is still a matter of debate whether and to what extent monomeric alcohol and aldehyde glucosides are involved in the in vivo lignin biosynthesis [PMID 11430981] [PMID 15986215] and more research is needed to address this issue. The CAGT activity obtained from seasonal harvests of cambium and developing xylem appeared synchronously with resumption of cambial cell-division activity and is, as its product coniferin, completely undetectable in dormant tissues. This link between cambial and enzymatic activity still remains to be demonstrated for the enzymatic counterpart of this pathway, the coniferin specific β-glucosidase [PMID 7765617] [PMID 7724669] [PMID 10412914] which liberates the aglycones and makes them available for the final assembly of lignin. The turnover of coniferin in pine seedlings has been measured with a half life in the order of 60 to 120 hr, but a quantitative correlation between coniferin turnover and lignification could not be established [PMID 27355]. Coniferin accumulation appears to be under hormonal control. The metabolization of exogenous coniferin in dependence on hormone supplements has been demonstrated in cell cultures of Pinus strobus cambium. A combination of auxin-cytokinin in the media quickly abolished exogenous applied coniferin whereas the control experiment (auxin and cytokinin alone) had no such effect. It was discussed that a defined ratio of auxin to cytokinin promotes coniferin hydrolysis as demonstrated in various plant tissues and that the varying ratio of this plant hormones throughout the cambial region may be the regulative principle for the observed spatial and temporal phenomenon of accumulation or disappearance of coniferin. Proof for the significance of exogenous and endogenous signals on the biosynthesis of phenylpropanoids and their derivatives is also the recently published accumulation of coniferin and syringin upon light induction in roots of Arabidopsis thaliana [PMID 15144378]. The reported coniferin accumulation is the result of a high-irradiance response (HIR) demonstrating the involvement of primary photoreceptors such as phytochrome and cryptochrome. About the pathway: The most prominent monolignol glucoside accumulating in a variety of plants is the 4-O-β-D-glucopyranoside of trans-coniferyl alcohol, i.e. coniferin. The enzyme catalyzing the formation of coniferin has been purified from different plant sources [PMID 10853] and appears to be most active in developing xylem of gymnosperms [PMID 6210530] [PMID 11430981]. The UDPG:coniferyl alcohol glucosyltransferase (CAGT) also glucosylates sinapyl alcohol with high efficiency in pine cambium and cell cultures of Forsythia and Rosa spec. [PMID 10853]. In addition, coniferyl and sinapyl aldehydes have been converted with comparable catalytic efficiency [PMID 6210530] [PMID 11430981] [PMID 10853] (monolignol glucosides biosynthesis). The coniferin specific β-glucosidase (and isomers thereof) was isolated from the differentiating xylem of pines and characterized with regard to biochemical and molecular features [PMID 7765617] [PMID 7724669] [PMID 10412914]. The β-glucosidase specifically acts on coniferin and syringin and has been shown to be exclusively localized to the differentiating xylem [PMID 7724669] supporting a potential role of the enzyme in the lignification process. The in vitro finding that coniferylaldehyde glucoside can be enzymatically derive from coniferin and that the aldehyde glucoside can be deglucosylated to yield coniferylaldehyde suggest an alternative pathway for coniferin to enter the monolignol biosynthetic route [PMID 15986215].

Reactions in order:
1. UDP-α-D-glucose + coniferyl alcohol => H+ + coniferin + UDP (EC 2.4.1.111; 2.4.1.111-RXN)
   enzyme: coniferyl alcohol glucosyltransferase, encoded by PAV_SC0001126.1_G130.1.BR, PAV_SC0001126.1_G210.1.BR, PAV_SC0001126.1_G220.1.BR
   follows step 2
2. H2O + coniferin => coniferyl alcohol + D-glucopyranose (EC 3.2.1.126; CONIFERIN-BETA-GLUCOSIDASE-RXN)
   no enzyme is linked to this step in the database

Genes (3): PAV_SC0001126.1_G130.1.BR, PAV_SC0001126.1_G210.1.BR, PAV_SC0001126.1_G220.1.BR
